One subsystem of EMBL GEMs Planktothrix tepida PCC 9214, a genome-scale metabolic model of Planktothrix tepida PCC 9214: 5 reactions and 2 genes.
The model file names no subsystems; reactions are grouped by the subsystem or pathway that their identifiers have in BiGG, VMH, KEGG or MetaCyc, so a group may be only a fragment of its pathway.

1. 6-phospho-beta-galactosidase
   H2O + Lactose-6-phosphate -> D-Glucose + D-Galactose 6-phosphate  (cytosol)
   Genes: WP_072720506.1

2. Galactose-6-phosphate isomerase
   D-Galactose 6-phosphate <-> D-Tagatose 6-phosphate  (cytosol)

3. Galactose 1 phosphate uridylyltransferase, EC 2.7.7.64
   Alpha-D-Galactose 1-phosphate + H+ + UTP <-> Diphosphate + UDPgalactose  (cytosol)
   Genes: WP_072719637.1

4. Beta-glucuronidase (tryptophanyl)
   H2O + Tryptophanyl-beta-D-glucuronide -> D-Glucuronate + H+ + L-Tryptophan  (cytosol)

5. Glucuronosyltransferase (tryptophanyl)
   L-Tryptophan + UDP-D-glucuronate <-> UDP + Tryptophanyl-beta-D-glucuronide  (cytosol)

Subsystem: Galactose metabolism